Pathway: O-Antigen nucleotide sugar biosynthesis - Polymorphobacter sp. PAMC 29334
KEGG pathway poq00541
Organism: Polymorphobacter sp. PAMC 29334 (Prokaryotes > Bacteria > Alphaproteobacteria > Polymorphobacter)
The steps and any description are KEGG's general ones. This genome's genes are matched to them by orthology.
Only part of this genome's gene assignments is listed here.
Class: Metabolism > Glycan biosynthesis and metabolism

dTDP-L-Rha biosynthesis, Glc-1P => dTDP-L-Rha (module M00793, complete in this genome):
1) D-Glucose 1-phosphate => dTDP-glucose. dTTP + D-Glucose 1-phosphate <=> Diphosphate + dTDP-glucose (R02328, EC 2.7.7.24). Catalysed by glucose-1-phosphate thymidylyltransferase: rfbA (KZX46_03505), rfbA (KZX46_15335).
2) dTDP-glucose => dTDP-4-oxo-6-deoxy-D-glucose. dTDP-glucose <=> dTDP-4-oxo-6-deoxy-D-glucose + H2O (R06513, EC 4.2.1.46). Catalysed by dTDP-glucose 4,6-dehydratase: rfbB (KZX46_15320).
3) dTDP-4-oxo-6-deoxy-D-glucose <=> dTDP-4-dehydro-beta-L-rhamnose (R06514, EC 5.1.3.13). Catalysed by dTDP-4-dehydrorhamnose 3,5-epimerase: rfbC (KZX46_03510), rfbC (KZX46_08415), rfbC (KZX46_15330).
4) dTDP-4-dehydro-beta-L-rhamnose => dTDP-L-rhamnose. dTDP-L-rhamnose + NADP+ <=> dTDP-4-dehydro-beta-L-rhamnose + NADPH + H+ (R02777, EC 1.1.1.133). Catalysed by dTDP-4-dehydrorhamnose reductase: rfbD (KZX46_15325).

CDP-Abe biosynthesis, Glc-1P => CDP-Abe (module M01030, partly present):
1) D-Glucose 1-phosphate <=> CDP-glucose. CTP + D-Glucose 1-phosphate <=> Diphosphate + CDP-glucose (R00956, EC 2.7.7.33). Catalysed by glucose-1-phosphate cytidylyltransferase: rfbF (KZX46_08405).
2) CDP-glucose => CDP-4-dehydro-6-deoxy-D-glucose. CDP-glucose <=> CDP-4-dehydro-6-deoxy-D-glucose + H2O (R02426, EC 4.2.1.45). Catalysed by CDP-glucose 4,6-dehydratase: rfbG (KZX46_08410).
3) CDP-4-dehydro-6-deoxy-D-glucose => CDP-4-dehydro-3,6-dideoxy-D-glucose. Reaction R03391 or R03392.
4) CDP-4-dehydro-3,6-dideoxy-D-glucose => CDP-abequose. Reaction R08711.

Further reactions:
  UDP-glucose => UDP-glucuronate. UDP-glucose + H2O + 2 NAD+ <=> UDP-glucuronate + 2 NADH + 2 H+ (R00286, EC 1.1.1.22). Catalysed by UDPglucose 6-dehydrogenase: KZX46_04280.
  GDP-mannose => GDP-4-dehydro-6-deoxy-D-mannose. GDP-mannose <=> GDP-4-dehydro-6-deoxy-D-mannose + H2O (R00888, EC 4.2.1.47). Catalysed by GDPmannose 4,6-dehydratase: gmd (KZX46_08450).
  UDP-N-acetyl-alpha-D-glucosamine <=> UDP-N-acetyl-D-mannosamine (R00420, EC 5.1.3.14). Catalysed by UDP-N-acetylglucosamine 2-epimerase (non-hydrolysing): wecB (KZX46_05030).
  D-Mannose 1-phosphate <=> GDP-mannose. GTP + D-Mannose 1-phosphate <=> Diphosphate + GDP-mannose (R00885, EC 2.7.7.13). Catalysed by mannose-1-phosphate guanylyltransferase / mannose-6-phosphate isomerase: KZX46_08960.
  D-Glucose 1-phosphate <=> UDP-glucose. UTP + D-Glucose 1-phosphate <=> Diphosphate + UDP-glucose (R00289, EC 2.7.7.9). Catalysed by UTP--glucose-1-phosphate uridylyltransferase: KZX46_08290.
  N-Acetyl-alpha-D-glucosamine 1-phosphate => UDP-N-acetyl-alpha-D-glucosamine. UTP + N-Acetyl-alpha-D-glucosamine 1-phosphate <=> Diphosphate + UDP-N-acetyl-alpha-D-glucosamine (R00416, EC 2.7.7.23). Catalysed by bifunctional UDP-N-acetylglucosamine pyrophosphorylase / glucosamine-1-phosphate N-acetyltransferase: glmU (KZX46_16430).

Modules complete in this genome:
  dTDP-L-Rha biosynthesis, Glc-1P => dTDP-L-Rha (M00793)
  GDP-6-deoxy-Tal biosynthesis, GDP-Man => GDP-6-deoxy-Tal (M01019)
